Organism: Brassica napus
Source: MapMan bin assignment (PLAZA 5.0)

Genes assigned to this bin (2):
- C01p27470
- A01p22070

MapMan bin: Protein biosynthesis > ribosome biogenesis > small ribosomal subunit (SSU) > SSU processome > pre-40S ribosomal subunit nuclear assembly > UtpB module > assembly factor (UTP12)
Identifier: 17.1.3.2.1.3.3
Parent bin: Protein biosynthesis > ribosome biogenesis > small ribosomal subunit (SSU) > SSU processome > pre-40S ribosomal subunit nuclear assembly > UtpB module
